MapMan bin: Protein modification > lipidation > Cys-linked prenylation > type-I protein prenyltransferase heterodimer
Species: Arabidopsis thaliana
Database: MapMan bin assignment (MapMan store resource 532)
Identifier: 18.3.2.1
Parent bin: Protein modification > lipidation > Cys-linked prenylation
Child terms with annotated genes: Protein modification > lipidation > Cys-linked prenylation > type-I protein prenyltransferase heterodimer > subunit alpha (1); Protein modification > lipidation > Cys-linked prenylation > type-I protein prenyltransferase heterodimer > subunit beta (1)

Protein modification > lipidation > Cys-linked prenylation > type-I protein prenyltransferase heterodimer > subunit alpha (1):
FTA

Protein modification > lipidation > Cys-linked prenylation > type-I protein prenyltransferase heterodimer > subunit beta (1):
- PGGT-I (Prenyltransferase family protein)
